Vesicle trafficking > endomembrane trafficking > ESCRT (Endosomal Sorting Complex Required for Transport) complexes > ESCRT-III complex > VPS2/CHMP2 component
Cyanidioschyzon merolae, MapMan bin assignment (Mercator4 X4, Ensembl Plants 39)

Identifier: 22.6.4.3.3
Parent bin: Vesicle trafficking > endomembrane trafficking > ESCRT (Endosomal Sorting Complex Required for Transport) complexes > ESCRT-III complex

Genes assigned to this bin (1):
- CYME_CMB008C (similar to vacuolar sorting protein DID4)
